Ubiquinone and other terpenoid-quinone biosynthesis in Centipeda periodontii DSM 2778
Subsystem of AGORA2 Centipeda periodontii DSM 2778, a genome-scale metabolic model of Centipeda periodontii DSM 2778, version 2.01. It holds 13 reactions.

1. Chorismate pyruvate lyase, EC 4.1.3.40
   chorismate => 4-hydroxybenzoate + Pyruvate  (cytosol)

2. Hydroxybenzoate octaprenyltransferase, EC 2.5.1.39
   4-hydroxybenzoate + all-trans-Octaprenyl diphosphate => 3-Octaprenyl-4-hydroxybenzoate + Diphosphate  (cytosol)

3. Octaprenyl-hydroxybenzoate decarboxylase, EC 4.1.1.-
   3-Octaprenyl-4-hydroxybenzoate + proton => 2-Octaprenylphenol + Carbon dioxide  (cytosol)

4. 2-Octaprenylphenol hydroxylase (anaerobic)
   2-Octaprenylphenol + 2 ATP + 3 Water + Nicotinamide adenine dinucleotide => 2-Octaprenyl-6-hydroxyphenol + 2 ADP + 3 proton + Nicotinamide adenine dinucleotide - reduced + 2 hydrogenphosphate  (cytosol)

5. 2-octaprenyl-6-hydroxyphenol methylase, EC 2.1.1.222, 2.1.1.64
   2-Octaprenyl-6-hydroxyphenol + S-Adenosyl-L-methionine => 2-Octaprenyl-6-methoxyphenol + S-Adenosyl-L-homocysteine + proton  (cytosol)

6. 2-octaprenyl-6-methoxyphenol hydroxylase (anaerobic), EC 1.14.13.-
   2-Octaprenyl-6-methoxyphenol + 2 ATP + 3 Water + Nicotinamide adenine dinucleotide => 2-Octaprenyl-6-methoxy-1,4-benzoquinol + 2 ADP + 3 proton + Nicotinamide adenine dinucleotide - reduced + 2 hydrogenphosphate  (cytosol)

7. 2-Octaprenyl-6-methoxy-benzoquinol methylase, EC 2.1.1.201
   2-Octaprenyl-6-methoxy-1,4-benzoquinol + S-Adenosyl-L-methionine => 2-Octaprenyl-3-methyl-6-methoxy- 1,4-benzoquinol + S-Adenosyl-L-homocysteine + proton  (cytosol)

8. 2-Octaprenyl-3-methyl-6-methoxy-1,4-benzoquinol hydroxylase (anaerobic), EC 1.14.13.-
   2-Octaprenyl-3-methyl-6-methoxy- 1,4-benzoquinol + 2 ATP + 3 Water + Nicotinamide adenine dinucleotide => 2-Octaprenyl-3-methyl-5-hydroxy-6-methoxy-1,4-benzoquinol + 2 ADP + 3 proton + Nicotinamide adenine dinucleotide - reduced + 2 hydrogenphosphate  (cytosol)

9. 3-Dimethylubiquinonol 3-methyltransferase, EC 2.1.1.64
   2-Octaprenyl-3-methyl-5-hydroxy-6-methoxy-1,4-benzoquinol + S-Adenosyl-L-methionine => S-Adenosyl-L-homocysteine + proton + Ubiquinol-8  (cytosol)

10. S-adenosylmethione:2-demthylmenaquinone methyltransferase (menaquinone 7), reversed, EC 2.1.1.163
   S-Adenosyl-L-homocysteine + proton + Menaquinone 7 => 2-Demethylmenaquinone 7 + S-Adenosyl-L-methionine  (cytosol)

11. 1,4-dihydroxy-2-naphthoate polyprenyltransferase, EC 2.5.1.74
   2-Demethylmenaquinone 7 + Carbon dioxide + Nicotinamide adenine dinucleotide - reduced + Diphosphate => 1,4-Dihydroxy-2-naphthoate + all-trans-Heptaprenyl diphosphate + Nicotinamide adenine dinucleotide  (cytosol)

12. 1,4-dihydroxy-2-naphthoate octaprenyltransferase, EC 2.5.1.74
   1,4-Dihydroxy-2-naphthoate + proton + all-trans-Octaprenyl diphosphate => 2-Demethylmenaquinol 8 + Carbon dioxide + Diphosphate  (cytosol)

13. S-adenosylmethione:2-demthylmenaquinole methyltransferase (menaquinone 8), EC 2.1.1.163
   2-Demethylmenaquinol 8 + S-Adenosyl-L-methionine => S-Adenosyl-L-homocysteine + proton + Menaquinol 8  (cytosol)